A KEGG organism pathway
Organism: Alteromonas mediterranea U8 (Prokaryotes > Bacteria > other Gammaproteobacteria > Alteromonas)
Genes are placed on KEGG's reference pathway by orthology. The organism may not use every step.

Reactions
* 5-Oxopentanoate <=> Glutarate. 5-Oxopentanoate + NAD+ + H2O <=> Glutarate + NADH + H+ (R02401, EC 1.2.1.20). Catalysed by succinate-semialdehyde dehydrogenase / glutarate-semialdehyde dehydrogenase: I634_18695.
* Crotonoyl-CoA => (S)-3-Hydroxybutanoyl-CoA. (S)-3-Hydroxybutanoyl-CoA <=> Crotonoyl-CoA + H2O (R03026, EC 4.2.1.17). Catalysed by 3-hydroxyacyl-CoA dehydrogenase / enoyl-CoA hydratase / 3-hydroxybutyryl-CoA epimerase: fadJ (I634_06275); 3-hydroxyacyl-CoA dehydrogenase / enoyl-CoA hydratase / 3-hydroxybutyryl-CoA epimerase / enoyl-CoA isomerase: fadB (I634_03140).
* (S)-3-Hydroxybutanoyl-CoA <=> Acetoacetyl-CoA. (S)-3-Hydroxybutanoyl-CoA + NAD+ <=> Acetoacetyl-CoA + NADH + H+ (R01975, EC 1.1.1.35). Catalysed by 3-hydroxyacyl-CoA dehydrogenase / enoyl-CoA hydratase / 3-hydroxybutyryl-CoA epimerase: fadJ; 3-hydroxyacyl-CoA dehydrogenase / enoyl-CoA hydratase / 3-hydroxybutyryl-CoA epimerase / enoyl-CoA isomerase: fadB.
* Acetoacetyl-CoA => Acetyl-CoA. 2 Acetyl-CoA <=> CoA + Acetoacetyl-CoA (R00238, EC 2.3.1.9). Catalysed by acetyl-CoA C-acetyltransferase: I634_08130.
* L-Lysine <=> D-Lysine (R00460, EC 5.1.1.10). Catalysed by amino-acid racemase: I634_18845.
* [Dihydrolipoyllysine-residue succinyltransferase] S-glutaryldihydrolipoyllysine => Glutaryl-CoA. Glutaryl-CoA + Enzyme N6-(dihydrolipoyl)lysine <=> CoA + [Dihydrolipoyllysine-residue succinyltransferase] S-glutaryldihydrolipoyllysine (R02571, EC 2.3.1.61). Catalysed by 2-oxoglutarate dehydrogenase E2 component (dihydrolipoamide succinyltransferase): I634_09590.
* Enzyme N6-(dihydrolipoyl)lysine => Enzyme N6-(lipoyl)lysine. Enzyme N6-(dihydrolipoyl)lysine + NAD+ <=> Enzyme N6-(lipoyl)lysine + NADH + H+ (R07618, EC 1.8.1.4). Catalysed by dihydrolipoyl dehydrogenase: I634_14520.
* D-Lysine <=> 6-Amino-2-oxohexanoate. D-Lysine + 2-Oxo acid <=> 6-Amino-2-oxohexanoate + D-Amino acid (R02851, EC 2.6.1.21). Catalysed by D-alanine transaminase: I634_11140.
* 4-Trimethylammoniobutanal => 4-Trimethylammoniobutanoate. 4-Trimethylammoniobutanal + NAD+ + H2O <=> 4-Trimethylammoniobutanoate + NADH + H+ (R03283, EC 1.2.1.3). Catalysed by aldehyde dehydrogenase (NAD+): I634_02905.

This pathway is Lysine degradation - Alteromonas mediterranea U8.
KEGG pathway amao00310
Class: Metabolism > Amino acid metabolism
